Organism: Homo sapiens
Modification: phosphorylation
Evidence: text mining, prediction, high-throughput screens or automatic expansion of pathway diagrams; not curated as such by hand; the effect may be indirect

Proteins and sites reported downstream:
- BUB3: Tyr207 [Sparser; PMID 24316223]

Upstream protein: PREP
Protein name: Prolyl endopeptidase